A KEGG organism pathway
Organism: Streptomyces endophytica (Prokaryotes > Bacteria > Actinomycetota > Streptomyces)
The steps and any description are KEGG's general ones. This genome's genes are matched to them by orthology.

Reaction sequence 1 (genes listed for only part of it):
1) Phosphatidate => CDP-diacylglycerol. Reaction R01799. No gene is listed for this step.
2) CDP-diacylglycerol => Phosphatidylserine. CDP-diacylglycerol + L-Serine <=> CMP + Phosphatidylserine (R01800, EC 2.7.8.8). Catalysed by CDP-diacylglycerol---serine O-phosphatidyltransferase: pssA (OJ254_28120).
3) Phosphatidylserine => Phosphatidylethanolamine. Phosphatidylserine <=> Phosphatidylethanolamine + CO2 (R02055, EC 4.1.1.65). Catalysed by phosphatidylserine decarboxylase: OJ254_28115.

Further reactions:
  Phosphatidylcholine => Choline phosphate + 1,2-Diacyl-sn-glycerol. Phosphatidylcholine + H2O <=> 1,2-Diacyl-sn-glycerol + Choline phosphate (R01312, EC 3.1.4.3). Catalysed by phospholipase C: OJ254_10675, OJ254_25895, OJ254_29490.
  sn-Glycero-3-phosphocholine => sn-Glycerol 3-phosphate + Choline. sn-Glycero-3-phosphocholine + H2O <=> Choline + sn-Glycerol 3-phosphate (R01030, EC 3.1.4.46). Catalysed by glycerophosphoryl diester phosphodiesterase: OJ254_07340, OJ254_08345, OJ254_18295, OJ254_20635, OJ254_21500.
  sn-Glycerol 3-phosphate <=> Glycerone phosphate. sn-Glycerol 3-phosphate + NAD+ <=> Glycerone phosphate + NADH + H+ (R00842, EC 1.1.1.94). Catalysed by glycerol-3-phosphate dehydrogenase (NAD(P)+): OJ254_01500.
  1-Acyl-sn-glycerol 3-phosphate => Phosphatidate. Phosphatidate + CoA <=> 1-Acyl-sn-glycerol 3-phosphate + Acyl-CoA (R02241, EC 2.3.1.51). Catalysed by 1-acyl-sn-glycerol-3-phosphate acyltransferase: OJ254_17490, OJ254_19320, OJ254_20630, OJ254_24865.
  Glycerone phosphate => sn-Glycerol 1-phosphate. sn-Glycerol 1-phosphate + NAD+ <=> Glycerone phosphate + NADH + H+ (R05679, EC 1.1.1.261). Catalysed by glycerol-1-phosphate dehydrogenase [NAD(P)+]: OJ254_27445.
  Glycerone phosphate => sn-Glycerol 1-phosphate. sn-Glycerol 1-phosphate + NADP+ <=> Glycerone phosphate + NADPH + H+ (R05680, EC 1.1.1.261). Catalysed by glycerol-1-phosphate dehydrogenase [NAD(P)+]: OJ254_27445.
  sn-Glycerol 3-phosphate <=> Glycerone phosphate. sn-Glycerol 3-phosphate + NADP+ <=> Glycerone phosphate + NADPH + H+ (R00844, EC 1.1.1.94). Catalysed by glycerol-3-phosphate dehydrogenase (NAD(P)+): OJ254_01500.
  sn-Glycerol 3-phosphate <=> Glycerone phosphate. sn-Glycerol 3-phosphate + FAD <=> Glycerone phosphate + FADH2 (R00848, EC 1.1.5.3). Catalysed by glycerol-3-phosphate dehydrogenase: OJ254_11580, OJ254_20140.
  Phosphatidylethanolamine => Ethanolamine phosphate + 1,2-Diacyl-sn-glycerol. Phosphatidylethanolamine + H2O <=> 1,2-Diacyl-sn-glycerol + Ethanolamine phosphate (R02052, EC 3.1.4.3). Catalysed by phospholipase C: OJ254_10675, OJ254_25895, OJ254_29490.
  sn-Glycero-3-phosphoethanolamine => Ethanolamine + sn-Glycerol 3-phosphate. sn-Glycero-3-phosphoethanolamine + H2O <=> Ethanolamine + sn-Glycerol 3-phosphate (R01470, EC 3.1.4.46). Catalysed by glycerophosphoryl diester phosphodiesterase: OJ254_07340, OJ254_08345, OJ254_18295, OJ254_20635, OJ254_21500.
  CDP-diacylglycerol => Phosphatidylglycerophosphate. CDP-diacylglycerol + sn-Glycerol 3-phosphate <=> CMP + Phosphatidylglycerophosphate (R01801, EC 2.7.8.5). Catalysed by CDP-diacylglycerol---glycerol-3-phosphate 3-phosphatidyltransferase: pgsA (OJ254_00620).
  Phosphatidylglycerol => 1,2-Diacyl-sn-glycerol + 1,2-Diacyl-sn-glycerol. Phosphatidylglycerol + H2O <=> 1,2-Diacyl-sn-glycerol + sn-Glycerol 3-phosphate (R02027, EC 3.1.4.3). Catalysed by phospholipase C: OJ254_10675, OJ254_25895, OJ254_29490.
  CDP-diacylglycerol + Phosphatidylglycerol => Cardiolipin. Phosphatidylglycerol + CDP-diacylglycerol <=> Cardiolipin + CMP (R02030, EC 2.7.8.41). Catalysed by cardiolipin synthase (CMP-forming): OJ254_22575.

Name of this pathway: Glycerophospholipid metabolism - Streptomyces endophytica
KEGG pathway seng00564
Class: Metabolism > Lipid metabolism
